Pathway: Biotin metabolism - Corynebacterium casei
KEGG pathway ccg00780
Organism: Corynebacterium casei (Prokaryotes > Bacteria > Actinomycetota > Corynebacterium)
Genes are placed on KEGG's reference pathway by orthology. The organism may not use every step.
Class: Metabolism > Metabolism of cofactors and vitamins

Biotin (vitamin H or vitamin B7) is the essential cofactor of biotin-dependent carboxylases, such as pyruvate carboxylase and acetyl-CoA carboxylase. Mammals cannot synthesize biotin, while in bacteria, fungi, and plants it is synthesized from pimelate thioester through different pathways. In E. coli and many organisms, pimelate thioester is derived from malonyl-ACP. The pathway starts with the methylation to malonyl-ACP methyl ester, followed by the fatty acid chain elongation cycle to form pimeloyl-ACP methyl ester, which is then demethylated to form pimeloyl-ACP. Pimeloyl-ACP is converted to biotin through the final four steps in the biotin bicyclic ring assembly, which are conserved among biotin-producing organisms. In B. subtilis, biotin is derived from pimeloyl-ACP formed by oxidative cleavage of long-chain acyl-ACPs. Some bacteria synthesize biotin from pimeloyl-CoA derived from pimelate. Biotin is covalently attached to biotin-dependent carboxylase by biotin protein ligase, also known as holocarboxylase synthase in mammals, to form an active holocarboxylase. After degradation of the biotinylated carboxylase into biocytin, it is further degraded by biotinidase to release free biotin, which is recycled in holocarboxylase synthesis. Biotin is catabolized by beta-oxidation of the valeric acid side chain or oxidation of sulfur in the heterocyclic ring.

Reactions:
* 3-Ketoglutaryl-[acp] methyl ester => 3-Hydroxyglutaryl-[acp] methyl ester. 3-Ketoglutaryl-[acp] methyl ester + NADPH + H+ <=> 3-Hydroxyglutaryl-[acp] methyl ester + NADP+ (R10116, EC 1.1.1.100). Catalysed by 3-oxoacyl-[acyl-carrier protein] reductase: CCASEI_09950.
* 3-Ketopimeloyl-[acp] methyl ester => 3-Hydroxypimeloyl-[acp] methyl ester. 3-Ketopimeloyl-[acp] methyl ester + NADPH + H+ <=> 3-Hydroxypimeloyl-[acp] methyl ester + NADP+ (R10120, EC 1.1.1.100). Catalysed by 3-oxoacyl-[acyl-carrier protein] reductase: CCASEI_09950.
* Dethiobiotin => Biotin. Dethiobiotin + Sulfur donor + 2 S-Adenosyl-L-methionine + 2 e- + 2 H+ <=> Biotin + 2 L-Methionine + 2 5'-Deoxyadenosine (R01078, EC 2.8.1.6). Catalysed by biotin synthase: CCASEI_00910.
* Biotin => Biotinyl-5'-AMP. ATP + Biotin <=> Diphosphate + Biotinyl-5'-AMP (R01074, EC 6.3.4.15). Catalysed by BirA family transcriptional regulator, biotin operon repressor / biotin---[acetyl-CoA-carboxylase] ligase: CCASEI_03635.
* Biotinyl-5'-AMP => Holo-[carboxylase]. Biotinyl-5'-AMP + Apo-[carboxylase] <=> AMP + Holo-[carboxylase] (R05145, EC 6.3.4.15). Catalysed by BirA family transcriptional regulator, biotin operon repressor / biotin---[acetyl-CoA-carboxylase] ligase: CCASEI_03635.

Compounds on the reference map, across all species:
L-Lysine; Urea; Biotin; 7,8-Diaminononanoate; Pimeloyl-CoA; 8-Amino-7-oxononanoate; Malonyl-[acyl-carrier protein]; Biotinyl-CoA; Dethiobiotin; Pimelate; Biocytin; Biotinyl-5'-AMP; Holo-[carboxylase]; Malonyl-[acp] methyl ester; Pimeloyl-[acyl-carrier protein]; Pimeloyl-[acyl-carrier protein] methyl ester; 3-Ketoglutaryl-[acp] methyl ester; 3-Hydroxyglutaryl-[acp] methyl ester; Enoylglutaryl-[acp] methyl ester; Glutaryl-[acp] methyl ester; 3-Ketopimeloyl-[acp] methyl ester; 3-Hydroxypimeloyl-[acp] methyl ester; Enoylpimeloyl-[acp] methyl ester; Bisnorbiotin; Tetranorbiotin; Biotin sulfoxide; Biotin sulfone; Long-chain acyl-[acyl-carrier protein]; 8-Amino-7-(carboxyamino)nonanoate

Related pathways:
* Fatty acid biosynthesis; Lysine degradation
